Ascorbate and aldarate metabolism - Allofrancisella inopinata
KEGG pathway aii00053
Organism: Allofrancisella inopinata (Prokaryotes > Bacteria > other Gammaproteobacteria > Allofrancisella)
Projected from a reference pathway through KEGG orthologs, so not all of it need apply to this organism.
Class: Metabolism > Carbohydrate metabolism

Reactions
  5-Dehydro-4-deoxy-D-glucarate <=> 2-Hydroxy-3-oxopropanoate + Pyruvate. 5-Dehydro-4-deoxy-D-glucarate <=> Pyruvate + 2-Hydroxy-3-oxopropanoate (R02754, EC 4.1.2.20). Catalysed by 2-dehydro-3-deoxyglucarate aldolase: E4K63_06510.
  2-Hydroxy-3-oxopropanoate + Pyruvate <=> 2-Dehydro-3-deoxy-D-glucarate (R03277, EC 4.1.2.20). Catalysed by 2-dehydro-3-deoxyglucarate aldolase: E4K63_06510.
